A KEGG organism pathway
Organism: Candidatus Uabimicrobium amorphum (Prokaryotes > Bacteria > Planctomycetota > Uabimicrobium)
The steps and any description are KEGG's general ones. This genome's genes are matched to them by orthology.

[Reaction sequence 1]
1. Glycine + Lipoylprotein <=> [Protein]-S8-aminomethyldihydrolipoyllysine + CO2 (R03425, EC 1.4.4.2). Catalysed by glycine cleavage system P protein (glycine dehydrogenase): UABAM_01460.
2. [Protein]-S8-aminomethyldihydrolipoyllysine + Tetrahydrofolate <=> Dihydrolipoylprotein + 5,10-Methylenetetrahydrofolate + Ammonia (R04125, EC 2.1.2.10). Catalysed by glycine cleavage system T protein (aminomethyltransferase): UABAM_02134.
3. Dihydrolipoylprotein => Lipoylprotein. Dihydrolipoylprotein + NAD+ <=> Lipoylprotein + NADH + H+ (R03815, EC 1.8.1.4). Catalysed by dihydrolipoyl dehydrogenase: UABAM_05128, UABAM_05818, UABAM_03229.
4. From the substrate of step 2: Glycine + Tetrahydrofolate => Ammonia + 5,10-Methylenetetrahydrofolate. Glycine + Tetrahydrofolate + NAD+ <=> 5,10-Methylenetetrahydrofolate + Ammonia + CO2 + NADH + H+ (R01221, EC 1.4.1.27). Catalysed by glycine cleavage system P protein (glycine dehydrogenase): UABAM_01460; dihydrolipoyl dehydrogenase: UABAM_05128, UABAM_05818, UABAM_03229; glycine cleavage system T protein (aminomethyltransferase): UABAM_02134; glycine cleavage system H protein: UABAM_05417, UABAM_04470.

[Reaction sequence 2]
1. L-Serine + L-Homocysteine => L-Cystathionine. L-Serine + L-Homocysteine <=> L-Cystathionine + H2O (R01290, EC 4.2.1.22). Catalysed by cystathionine beta-synthase: UABAM_02048.
2. L-Cystathionine <=> L-Cysteine. L-Cystathionine + H2O <=> L-Cysteine + Ammonia + 2-Oxobutanoate (R01001, EC 4.4.1.1). Catalysed by cystathionine gamma-lyase: UABAM_02047.

[Reaction sequence 3 (genes listed for only part of it)]
1. Betaine => N,N-Dimethylglycine. Reaction R13016. No gene is listed for this step.
2. N,N-Dimethylglycine => Sarcosine. Reaction R01564 or R01565 or R13028. No gene is listed for this step.
3. Sarcosine => Glycine. Sarcosine + H2O + Oxygen <=> Glycine + Formaldehyde + Hydrogen peroxide (R00610, EC 1.5.3.1). Catalysed by sarcosine oxidase: UABAM_03088.
4. Glycine <=> L-Serine. 5,10-Methylenetetrahydrofolate + Glycine + H2O <=> Tetrahydrofolate + L-Serine (R00945, EC 2.1.2.1). Catalysed by glycine hydroxymethyltransferase: UABAM_04822.
5. L-Serine => Pyruvate. L-Serine <=> Pyruvate + Ammonia (R00220, EC 4.3.1.17, 4.3.1.19). Catalysed by threonine dehydratase: UABAM_00711; L-serine/L-threonine ammonia-lyase: UABAM_05572.

[Reaction sequence 4 (genes listed for only part of it)]
1. 3-Phospho-D-glycerate <=> 3-Phosphonooxypyruvate. 3-Phospho-D-glycerate + NAD+ <=> 3-Phosphonooxypyruvate + NADH + H+ (R01513, EC 1.1.1.95). Catalysed by D-3-phosphoglycerate dehydrogenase / 2-oxoglutarate reductase: UABAM_02183.
2. 3-Phosphonooxypyruvate <=> O-Phospho-L-serine. O-Phospho-L-serine + 2-Oxoglutarate <=> 3-Phosphonooxypyruvate + L-Glutamate (R04173, EC 2.6.1.52). Catalysed by phosphoserine aminotransferase: UABAM_01853.
3. O-Phospho-L-serine => L-Serine. Reaction R00582. No gene is listed for this step.

[Further reactions]
  O-Phospho-L-homoserine => L-Threonine. O-Phospho-L-homoserine + H2O <=> L-Threonine + Orthophosphate (R01466, EC 4.2.3.1). Catalysed by threonine synthase: UABAM_01461.
  L-2,4-Diaminobutanoate => 1,3-Diaminopropane. L-2,4-Diaminobutanoate <=> 1,3-Diaminopropane + CO2 (R07650, EC 4.1.1.86). Catalysed by L-2,4-diaminobutyrate decarboxylase: UABAM_00972.
  L-Threonine <=> Glycine. L-Threonine <=> Glycine + Acetaldehyde (R00751, EC 4.1.2.48). Catalysed by threonine aldolase: UABAM_00573.
  Glycine => Glyoxylate. Glycine + H2O + Oxygen <=> Glyoxylate + Ammonia + Hydrogen peroxide (R00366, EC 1.4.3.3). Catalysed by D-amino-acid oxidase: UABAM_00936.
  Glycine <=> L-2-Amino-3-oxobutanoic acid. Acetyl-CoA + Glycine <=> CoA + L-2-Amino-3-oxobutanoic acid (R00371, EC 2.3.1.29). Catalysed by glycine C-acetyltransferase: UABAM_01455.
  Aminoacetone => Methylglyoxal. Aminoacetone + H2O + Oxygen <=> Methylglyoxal + Ammonia + Hydrogen peroxide (R02529, EC 1.4.3.4). Catalysed by monoamine oxidase: UABAM_01107, UABAM_04759.
  Glycine <=> L-Allothreonine. L-Allothreonine <=> Glycine + Acetaldehyde (R06171, EC 4.1.2.48). Catalysed by threonine aldolase: UABAM_00573.
  L-Threonine => 2-Oxobutanoate. L-Threonine <=> 2-Oxobutanoate + Ammonia (R00996, EC 4.3.1.19). Catalysed by threonine dehydratase: UABAM_00711; L-serine/L-threonine ammonia-lyase: UABAM_05572.
  L-Serine => L-Cysteine. L-Serine + Hydrogen sulfide <=> L-Cysteine + H2O (R00891, EC 4.2.1.22). Catalysed by cystathionine beta-synthase: UABAM_02048.
  L-Serine => Phosphatidylserine. CDP-diacylglycerol + L-Serine <=> CMP + Phosphatidylserine (R01800, EC 2.7.8.8). Catalysed by CDP-diacylglycerol---serine O-phosphatidyltransferase: UABAM_03124.
  D-Glycerate <=> Hydroxypyruvate. D-Glycerate + NAD+ <=> Hydroxypyruvate + NADH + H+ (R01388, EC 1.1.1.81). Catalysed by hydroxypyruvate reductase: UABAM_05768.
  D-Glycerate <=> Hydroxypyruvate. D-Glycerate + NADP+ <=> Hydroxypyruvate + NADPH + H+ (R01392, EC 1.1.1.81). Catalysed by hydroxypyruvate reductase: UABAM_05768.
  D-Glycerate => 2-Phospho-D-glycerate. D-Glycerate + ATP <=> 2-Phospho-D-glycerate + ADP (R08572, EC 2.7.1.165). Catalysed by glycerate 2-kinase: UABAM_02661.
  2-Phospho-D-glycerate <=> 3-Phospho-D-glycerate (R01518, EC 5.4.2.11, 5.4.2.12). Catalysed by 2,3-bisphosphoglycerate-dependent phosphoglycerate mutase: UABAM_01691; 2,3-bisphosphoglycerate-independent phosphoglycerate mutase: UABAM_00252.

Name of this pathway: Glycine, serine and threonine metabolism - Candidatus Uabimicrobium amorphum
KEGG pathway uam00260
Class: Metabolism > Amino acid metabolism

[Modules complete in this genome]
  Cysteine biosynthesis, homocysteine + serine => cysteine (M00338)
  Glycine cleavage system (M00621)
